Valine, leucine and isoleucine degradation - Fermentimonas caenicola
KEGG pathway pbt00280
Organism: Fermentimonas caenicola (Prokaryotes > Bacteria > Bacteroidota > Fermentimonas)
The steps and any description are KEGG's general ones. This genome's genes are matched to them by orthology.
Only part of this genome's gene assignments is listed here.
Class: Metabolism > Amino acid metabolism

## Propanoyl-CoA metabolism, propanoyl-CoA => succinyl-CoA (module M00741, partly present)
1. Propanoyl-CoA => (S)-Methylmalonyl-CoA. ATP + Propanoyl-CoA + HCO3- <=> ADP + Orthophosphate + (S)-Methylmalonyl-CoA (R01859, EC 6.4.1.3). Catalysed by propionyl-CoA carboxylase beta subunit: yqjD (ING2E5B_1174).
2. (S)-Methylmalonyl-CoA <=> (R)-Methylmalonyl-CoA. (R)-Methylmalonyl-CoA <=> (S)-Methylmalonyl-CoA (R02765, EC 5.1.99.1). Catalysed by methylmalonyl-CoA/ethylmalonyl-CoA epimerase: ING2E5B_1565.
3. (R)-Methylmalonyl-CoA <=> Succinyl-CoA (R00833, EC 5.4.99.2). Catalysed by methylmalonyl-CoA mutase: ING2E5B_1316.

## Further reactions
* L-Leucine <=> 4-Methyl-2-oxopentanoate. L-Leucine + 2-Oxoglutarate <=> 4-Methyl-2-oxopentanoate + L-Glutamate (R01090, EC 2.6.1.42). Catalysed by branched-chain amino acid aminotransferase: ilvE (ING2E5B_2297).
* L-Valine <=> 3-Methyl-2-oxobutanoic acid. L-Valine + 2-Oxoglutarate <=> 3-Methyl-2-oxobutanoic acid + L-Glutamate (R01214, EC 2.6.1.42). Catalysed by branched-chain amino acid aminotransferase: ilvE.
* L-Isoleucine <=> (S)-3-Methyl-2-oxopentanoic acid. L-Isoleucine + 2-Oxoglutarate <=> (S)-3-Methyl-2-oxopentanoic acid + L-Glutamate (R02199, EC 2.6.1.42). Catalysed by branched-chain amino acid aminotransferase: ilvE.
